2795733.3 (emmamglass/ProbioticsAndWomensHealth): Histidine metabolism
Organism: Qaidamihabitans albus
17 reactions and 43 genes.
The model file names no subsystems; reactions are grouped by the subsystem or pathway that their identifiers have in BiGG, VMH, KEGG or MetaCyc, so a group may be only a fragment of its pathway.
The model names genes by KEGG entries, such as rsa:RSal33209_1322. These are probably homologs, not this organism's own genes.

reaction | equation | compartment | EC | gene rule | PMID
rxn02085_c: 4,5-Dihydro-4-oxo-5-imidazolepropanoate hydro-lyase | 4-Imidazolone-5-propanoate <-> Urocanate + H2O | cytosol | 4.2.1.49 | rsa:RSal33209_1322 or amyy:YIM_06890 | -
rxn19213_c: Phosphoribosyladenosine Triphosphate:Pyrophosphate Phosphoribosyltransferase | ATP + PRPP -> Phosphoribosyl-ATP + PPi + H+ | cytosol | 2.4.2.17 | pmad:BAY61_16985 | -
rxn19898_c: Phosphoribosyl-Atp Pyrophosphatase | H2O + Phosphoribosyl-ATP -> PPi + 2 H+ + Phosphoribosyl-AMP | cytosol | 3.6.1.31 | pmad:BAY61_16990 | -
rxn30697_c: 1-(5-phospho-D-ribosyl)-AMP 1,6-hydrolase | Phosphoribosyl-AMP + H2O <-> phosphoribosylformiminoaicar-phosphate | cytosol | 3.5.4.19 | svi:Svir_28150 | -
rxn20608_c: 1-(5-Phosphoribosyl)-5-[(5-Phosphoribosylamino)Methylideneamino]Imidazole-4-Carboxamide Ketol-Isomerase | phosphoribosylformiminoaicar-phosphate <-> phosphoribulosylformimino-AICAR-phosphate | cytosol | 5.3.1.16 | bbe:BBR47_52670 or gox:GOX0482 | -
rxn19830_c: GLUTAMIDOTRANS-RXN | L-Glutamine + phosphoribulosylformimino-AICAR-phosphate -> L-Glutamate + H+ + D-erythro-imidazol-glycerol-phosphate + AICAR | cytosol | 2.4.2.-, 4.1.3.-, 4.3.2.10 | pmad:BAY61_23970 or pmad:BAY61_23995 or rsy:RSUY_05230 | -
rxn38148_c: 5-Amino-2-oxopentanoate:2-oxoglutarate aminotransferase | L-Glutamate + imidazole acetol-phosphate <-> L-histidinol-phosphate + 2-Oxoglutarate | cytosol | 2.6.1.9 | pmad:BAY61_06115 or sacc:EYD13_01045 or amyy:YIM_12590 | -
rxn30698_c: HISTIDPHOS-RXN | H2O + L-histidinol-phosphate -> L-Histidinol + Phosphate | cytosol | 3.1.3.15 | amq:AMETH_0897 or ols:Olsu_1392 or eav:EH197_10970 | -
rxn19896_c: Histidinol dehydrogenase | NAD + L-Histidinol <-> NADH + H+ + L-Histidinal | cytosol | 1.1.1.23 | svi:Svir_10870 | -
rxn19892_c: Histidinal dehydrogenase | L-Histidinal + H2O + NAD <-> NADH + 2 H+ + L-Histidine | cytosol | 1.1.1.23 | svi:Svir_10870 | -
rxn14097_c: S-adenosyl-L-methionine:L-histidine Nalpha-methyltransferase | L-Histidine + 3 S-Adenosyl-L-methionine <-> Hercynine + 3 S-Adenosyl-homocysteine + 3 H+ | cytosol | 2.1.1.44 | pff:PFLUOLIPICF724150 or amq:AMETH_3014 or scl:sce7073 or alo:CRK56189 | -
rxn00867_c: L-Histidine Ammonia-Lyase (Urocanate-Forming) | L-Histidine -> Urocanate + NH3 | cytosol | 4.3.1.3 | amq:AMETH_1152 | -
rxn30708_c: D-erythro-1-(Imidazol-4-yl)glycerol 3-phosphate hydro-lyase | D-erythro-imidazol-glycerol-phosphate -> imidazole acetol-phosphate + H2O | cytosol | 4.2.1.19 | svi:Svir_10890 | -
rxn32516_c: Imidazole acetaldehyde:NAD+ oxidoreductase | Imidazole acetaldehyde + H2O + NAD <-> 4-Imidazoleacetate + NADH + 2 H+ | cytosol | 1.2.1.3 | lne:FZC33_13405 or sco:SCO5679 or mmar:MODMU_2923 or bme:BMEII0141 or mes:Meso_0804 or aab:A4R43_34840 or asd:AS9A_0993 or tfu:Tfu_0744 or nml:Namu_1348 or kal:KALB_3418 or mdu:MDUV_35040 or amyy:YIM_06090 or sld:T261_1630 or psul:AU252_01555 or pecq:AD017_11970 | -
rxn01642_c: 4-imidazolone-5-propanoate amidohydrolase | H2O + 4-Imidazolone-5-propanoate -> N-Formimino-L-glutamate | cytosol | 3.5.2.7 | ahm:TL08_23040 or taw:EI545_01520 | -
rxn01640_c: N-Formimino-L-glutamate iminohydrolase | H2O + N-Formimino-L-glutamate <-> N-Formyl-L-glutamate + NH3 | cytosol | 3.5.3.13 | psuw:WQ53_03380 | -
rxn03195_c: N-Methylhistamine:Oxygen Oxidoreductase (Deaminating) (Copper-Containing) | 3-Methylhistamine + H2O + O2 -> Methylimidazoleacetaldehyde + NH3 + H2O2 | cytosol | 1.4.3.4 | sen:SACE_4116 or strc:AA958_08685 | -

Genes: svi:Svir_28150, rsa:RSal33209_1322, amyy:YIM_06890, pmad:BAY61_16985, bbe:BBR47_52670, gox:GOX0482, lne:FZC33_13405, sco:SCO5679, mmar:MODMU_2923, bme:BMEII0141, mes:Meso_0804, aab:A4R43_34840, asd:AS9A_0993, tfu:Tfu_0744, nml:Namu_1348, kal:KALB_3418, mdu:MDUV_35040, amyy:YIM_06090, sld:T261_1630, psul:AU252_01555, pecq:AD017_11970, pff:PFLUOLIPICF724150, amq:AMETH_3014, scl:sce7073, alo:CRK56189, amq:AMETH_1152, ahm:TL08_23040, taw:EI545_01520, svi:Svir_10890, pmad:BAY61_23970, pmad:BAY61_23995, rsy:RSUY_05230, pmad:BAY61_06115, sacc:EYD13_01045, amyy:YIM_12590, amq:AMETH_0897, ols:Olsu_1392, eav:EH197_10970, svi:Svir_10870, psuw:WQ53_03380, sen:SACE_4116, strc:AA958_08685, pmad:BAY61_16990